AGORA2 Prevotella maculosa OT 289: Peptide metabolism
Organism: Prevotella maculosa OT 289
18 reactions and 4 genes.
Reactions are grouped by the subsystem they have in other AGORA2 strains.

1. Hydrolysis of L-alanyl-L-aspartate, EC 3.4.11.23
   L-alanyl-L-aspartate + H2O <-> L-alanine + L-aspartate  (cytoplasm)
   Genes: HMPREF9944_RS01560 or HMPREF9944_RS07770 or HMPREF9944_RS06150 or HMPREF9944_RS04295

2. Hydrolysis of L-alanyl-L-glutamine, EC 3.4.11.23
   L-alanyl-L-glutamine + H2O <-> L-alanine + L-glutamine  (cytoplasm)
   Genes: HMPREF9944_RS01560 or HMPREF9944_RS07770 or HMPREF9944_RS06150 or HMPREF9944_RS04295

3. Hydrolysis of L-alanyl-L-glutamate, EC 3.4.11.23
   L-alanyl-L-glutamate + H2O <-> L-alanine + L-glutamate  (cytoplasm)
   Genes: HMPREF9944_RS07770 or HMPREF9944_RS01560 or HMPREF9944_RS06150 or HMPREF9944_RS04295

4. Hydrolysis of L-alanylglycine, EC 3.4.11.23
   L-alanylglycine + H2O <-> L-alanine + Glycine  (cytoplasm)
   Genes: HMPREF9944_RS01560 or HMPREF9944_RS07770 or HMPREF9944_RS04295 or HMPREF9944_RS06150

5. Hydrolysis of L-alanyl-L-histidine, EC 3.4.11.23
   L-alanyl-L-histidine + H2O <-> L-alanine + L-histidine  (cytoplasm)
   Genes: HMPREF9944_RS07770 or HMPREF9944_RS01560 or HMPREF9944_RS06150 or HMPREF9944_RS04295

6. Hydrolysis of L-alanyl-L-leucine, EC 3.4.11.23
   L-alanyl-L-leucine + H2O <-> L-alanine + L-leucine  (cytoplasm)
   Genes: HMPREF9944_RS01560 or HMPREF9944_RS07770 or HMPREF9944_RS04295 or HMPREF9944_RS06150

7. Hydrolysis of L-alanyl-L-threonine, EC 3.4.11.23
   L-alanyl-L-threonine + H2O <-> L-alanine + L-threonine  (cytoplasm)
   Genes: HMPREF9944_RS01560 or HMPREF9944_RS07770 or HMPREF9944_RS04295 or HMPREF9944_RS06150

8. Hydrolysis of L-methionyl-L-alanine, EC 3.4.11.23
   H2O + L-methionyl-L-alanine <-> L-alanine + L-methionine  (cytoplasm)
   Genes: HMPREF9944_RS01560 or HMPREF9944_RS07770 or HMPREF9944_RS06150 or HMPREF9944_RS04295

9. Hydrolysis of Glycyl-L-methionine, EC 3.4.11.23
   Glycyl-L-methionine + H2O <-> Glycine + L-methionine  (cytoplasm)
   Genes: HMPREF9944_RS01560 or HMPREF9944_RS07770 or HMPREF9944_RS06150 or HMPREF9944_RS04295

10. Hydrolysis of Glycyl-L-asparagine, EC 3.4.11.23
   Glycyl-L-asparagine + H2O <-> L-asparagine + Glycine  (cytoplasm)
   Genes: HMPREF9944_RS07770 or HMPREF9944_RS01560 or HMPREF9944_RS06150 or HMPREF9944_RS04295

11. Hydrolysis of Glycyl-L-aspartate, EC 3.4.11.23
   Glycyl-L-aspartate + H2O <-> L-aspartate + Glycine  (cytoplasm)
   Genes: HMPREF9944_RS07770 or HMPREF9944_RS01560 or HMPREF9944_RS06150 or HMPREF9944_RS04295

12. Hydrolysis of Glycyl-L-glutamine, EC 3.4.11.23
   Glycyl-L-glutamine + H2O <-> L-glutamine + Glycine  (cytoplasm)
   Genes: HMPREF9944_RS01560 or HMPREF9944_RS07770 or HMPREF9944_RS04295 or HMPREF9944_RS06150

13. Hydrolysis of Glycyl-L-glutamate, EC 3.4.11.23
   Glycyl-L-glutamate + H2O <-> L-glutamate + Glycine  (cytoplasm)
   Genes: HMPREF9944_RS07770 or HMPREF9944_RS01560 or HMPREF9944_RS06150 or HMPREF9944_RS04295

14. Hydrolysis of Glycylleucine, EC 3.4.11.2
   Glycylleucine + H2O <-> Glycine + L-leucine  (cytoplasm)
   Genes: HMPREF9944_RS01560 or HMPREF9944_RS07770 or HMPREF9944_RS06150 or HMPREF9944_RS04295

15. Hydrolysis of Glycylphenylalanine, EC 3.4.11.2
   Glycylphenylalanine + H2O <-> Glycine + L-phenylalanine  (cytoplasm)
   Genes: HMPREF9944_RS07770 or HMPREF9944_RS01560 or HMPREF9944_RS06150 or HMPREF9944_RS04295

16. Hydrolysis of Prolylglycine, EC 3.4.13.18
   Glycylproline + H2O <-> Glycine + L-proline  (cytoplasm)
   Genes: HMPREF9944_RS07770 or HMPREF9944_RS01560 or HMPREF9944_RS04295 or HMPREF9944_RS06150

17. Hydrolysis of Glycyl-L-tyrosine, EC 3.4.11.23
   Glycyl-L-tyrosine + H2O <-> Glycine + L-tyrosine  (cytoplasm)
   Genes: HMPREF9944_RS01560 or HMPREF9944_RS07770 or HMPREF9944_RS06150 or HMPREF9944_RS04295

18. Gly-Cys aminopeptidase
   Gly-Cys + H2O -> L-cysteine + Glycine  (cytoplasm)
   Genes: HMPREF9944_RS01560 or HMPREF9944_RS07770 or HMPREF9944_RS04295 or HMPREF9944_RS06150

Genes: HMPREF9944_RS01560, HMPREF9944_RS07770, HMPREF9944_RS06150, HMPREF9944_RS04295